One subsystem of EMBL GEMs Marinobacter mobilis CGMCC 1 7059, a genome-scale metabolic model of Marinobacter mobilis CGMCC 1 7059: 9 reactions and 15 genes.
The model file names no subsystems; reactions are grouped by the subsystem or pathway that their identifiers have in BiGG, VMH, KEGG or MetaCyc, so a group may be only a fragment of its pathway.

1. Acetate kinase, EC 2.7.2.15
   Acetate + ATP <-> Acetyl phosphate + ADP  (cytosol)
   Genes: WP_091816087.1 or WP_091817637.1

2. Phosphotransacetylase, EC 2.3.1.8
   Acetyl-CoA + Phosphate <-> Acetyl phosphate + CoA  (cytosol)
   Genes: WP_091816091.1

3. Acetyl-CoA synthetase, EC 6.2.1.1
   Acetate + ATP + CoA -> Acetyl-CoA + AMP + Diphosphate  (cytosol)
   Genes: WP_091812327.1 or WP_091814512.1

4. Acetaldehyde dehydrogenase (acetylating), EC 1.2.1.10
   Acetaldehyde + CoA + NAD+ <-> Acetyl-CoA + H+ + NADH  (cytosol)
   Genes: WP_091812910.1

5. Aldose reductase (acetol)
   Acetol + H+ + NADPH -> (S)-Propane-1,2-diol + NADP+  (cytosol)

6. (S)-Malate:(acceptor) oxidoreductase, EC 1.1.5.4
   FAD + L-Malate -> FADH2 + Oxaloacetate  (cytosol)
   Genes: WP_091815281.1

7. Oxaloacetate decarboxylase, EC 4.1.1.3
   H+ + Oxaloacetate -> CO2 + Pyruvate  (cytosol)
   Genes: WP_091811525.1 or WP_091813857.1

8. Alcohol dehydrogenase  reverse rxn  acetaldehyde   ethanol, EC 1.1.1.71
   Acetaldehyde + H+ + NADH -> Ethanol + NAD+  (cytosol)
   Genes: WP_091812161.1 or WP_091812984.1 or WP_091817707.1

9. Alcohol dehydrogenase (ethanol), EC 1.1.1.71
   Ethanol + NAD+ <-> Acetaldehyde + H+ + NADH  (cytosol)
   Genes: WP_091811939.1 or WP_091812161.1 or WP_091812984.1 or WP_091813955.1 or WP_091815219.1 or WP_091817707.1

Genes: WP_091812910.1, WP_091816087.1, WP_091817637.1, WP_091812327.1, WP_091814512.1, WP_091812161.1, WP_091812984.1, WP_091817707.1, WP_091811939.1, WP_091813955.1, WP_091815219.1, WP_091815281.1, WP_091811525.1, WP_091813857.1, WP_091816091.1

Subsystem: Pyruvate metabolism